Pathway: Base excision repair - Desulfoferula mesophila
KEGG pathway dmp03410
Organism: Desulfoferula mesophila (Prokaryotes > Bacteria > Thermodesulfobacteriota > Desulfoferula)
Projected from a reference pathway through KEGG orthologs, so not all of it need apply to this organism.
Class: Genetic Information Processing > Replication and repair

Base excision repair (BER) is the predominant DNA damage repair pathway for the processing of small base lesions, derived from oxidation and alkylation damages. BER is normally defined as DNA repair initiated by lesion-specific DNA glycosylases and completed by either of the two sub-pathways: short-patch BER where only one nucleotide is replaced and long-patch BER where 2-13 nucleotides are replaced. Each sub-pathway of BER relies on the formation of protein complexes that assemble at the site of the DNA lesion and facilitate repair in a coordinated fashion. This process of complex formation appears to provide an increase in specificity and efficiency to the BER pathway, thereby facilitating the maintenance of genome integrity by preventing the accumulation of highly toxic repair intermediates.

## Genes
nth (FAK_18910): endonuclease III [K10773; EC 3.2.2.-, 4.2.99.18]
mutM (FAK_15350): formamidopyrimidine-DNA glycosylase [K10563; EC 3.2.2.23, 4.2.99.18]
tag (FAK_24310): DNA-3-methyladenine glycosylase [K01246; EC 3.2.2.20]
FAK_27250: uracil-DNA glycosylase [K21929; EC 3.2.2.27]
FAK_04400: exodeoxyribonuclease III [K01142; EC 3.1.11.2]
nfo (FAK_11340): putative endonuclease 4 [K01151; EC 3.1.21.2]
polA (FAK_08040): DNA polymerase [K02335; EC 2.7.7.7]
recJ (FAK_29520): single-stranded-DNA-specific exonuclease RecJ [K07462; EC 3.1.-.-]
ligA (FAK_13920): DNA ligase [K01972; EC 6.5.1.2]
